Polypeptide chain elongation in Romboutsia maritimum

Class: Protein biosynthesis. Proteins placed by automatic annotation (unreviewed entries).

Other members. Genes: efp (CHF27_001020, A0A371IWG0)
